Solute transport > carrier-mediated transport > CDF superfamily > CDF family > iron/zinc cation transporter (Fe/Zn-CDF)
Helianthus annuus, MapMan bin assignment (PLAZA 5.0)

Identifier: 24.2.9.2.1
Parent bin: Solute transport > carrier-mediated transport > CDF superfamily > CDF family

Genes assigned to this bin (1):
- HanXRQChr01g0001661
